Organism: Daphnia galeata. Proteins placed by automatic annotation (unreviewed entries).

Sub-pathway: dimethylallyl diphosphate from isopentenyl diphosphate
Step 1 of 1: isopentenyl-diphosphate Delta-isomerase (EC 5.3.3.2). Genes: DGAL_LOCUS12898 (A0A8J2WN55)
  isopentenyl diphosphate = dimethylallyl diphosphate [RHEA:23284]

Pathway: dimethylallyl diphosphate biosynthesis (isoprenoid biosynthesis) in Daphnia galeata.
